# RNA biosynthesis > RNA polymerase II-dependent transcription > transcription initiation > TATA box-binding protein (TBP) regulation > NC2 regulator heterodimer > component beta

Organism: Oropetium thomaeum
Source: MapMan bin assignment (PLAZA 5.0)

Genes assigned to this bin (2):
- Ot_Chr4_gn35223
- Ot_Chr4_gn35222

Identifier: 15.3.3.6.1.2
Parent bin: RNA biosynthesis > RNA polymerase II-dependent transcription > transcription initiation > TATA box-binding protein (TBP) regulation > NC2 regulator heterodimer
